L-kynurenine degradation in Pelecanoides urinatrix

Class: Amino-acid degradation. Proteins placed by automatic annotation (unreviewed entries).

Sub-pathway: kynurenate from L-kynurenine
Step 1 of 2: kynurenine--oxoglutarate transaminase (EC 2.6.1.7); cysteine-S-conjugate beta-lyase (EC 4.4.1.13); kynurenine--glyoxylate transaminase (EC 2.6.1.63). Genes: Kyat3 (PELURI_R04228, A0A7L3BLV7)
  L-kynurenine + 2-oxoglutarate = kynurenate + L-glutamate + H2O [RHEA:65560]
  an S-substituted L-cysteine + H2O = a thiol + pyruvate + NH4(+) [RHEA:18121]
  L-kynurenine + glyoxylate = kynurenate + glycine + H2O [RHEA:65896]
  3-hydroxy-L-kynurenine + glyoxylate = xanthurenate + glycine + H2O [RHEA:65900]
